Organism: Pseudomonas deceptionensis. Proteins placed by automatic annotation (unreviewed entries).

Sub-pathway: L-glutamate from L-proline
Step 2 of 2: L-glutamate gamma-semialdehyde dehydrogenase (EC 1.2.1.88); proline dehydrogenase (EC 1.5.5.2). Genes: SAMN04489800_0452 (A0A0J6GCC9)
  L-glutamate 5-semialdehyde + NAD(+) + H2O = L-glutamate + NADH + 2 H(+) [RHEA:30235]
  L-proline + a quinone = (S)-1-pyrroline-5-carboxylate + a quinol + H(+) [RHEA:23784]

Pathway: L-proline degradation into L-glutamate (amino-acid degradation) in Pseudomonas deceptionensis.
